Gut microbiome atlas model msp_1105: Reactions with no subsystem (part 1 of 2)
Organism: unclassified Oscillospiraceae (metagenomic species pangenome msp_1105)
372 reactions.

1. Triphosphate phosphohydrolase (rxn00106), EC 3.6.1.25, 3.6.1.1
   Phosphate + PPi → H2O + Triphosphate  (cytosol)

2. adenylate kinase (Inorganic triphosphate) (rxn10052), EC 2.7.4.3
   AMP + H+ + Triphosphate ⇌ ADP + PPi  (cytosol)

3. Adenosine 3',5'-bisphosphate 3'(2')-phosphohydrolase (rxn00137), EC 3.1.3.7
   H2O + Adenosine 3-5-bisphosphate → Phosphate + AMP + H+  (cytosol)

4. S-Adenosyl-L-homocysteine aminohydrolase (rxn00142), EC 3.5.4.28
   NH3 + S-Inosyl-L-homocysteine → H2O + S-Adenosyl-homocysteine + H+  (cytosol)

5. uroporphyrinogen methyltransferase (rxn09557), EC 2.1.1.107
   2 S-Adenosyl-L-methionine + UroporphyrinogenIII ⇌ 2 S-Adenosyl-homocysteine + 4 H+ + Sirohydrochlorin  (cytosol)

6. sirohydrochlorin ferrochelatase (rxn12221)
   Fe2+ + Sirohydrochlorin ⇌ 2 H+ + Siroheme  (cytosol)

7. Biomass_Bacteria
   54.613 H2O + 59.98 ATP + 0.001787 NAD + 4.5e-05 NADH + 0.000335 NADPH + 0.000112 NADP + 0.000168 CoA + 0.01128 NH3 + 0.000223 FAD + 0.000223 Pyridoxal phosphate + 0.000223 S-Adenosyl-L-methionine + 0.000279 Acetyl-CoA + 0.2557 L-Glutamate + 0.000223 Heme + 0.003008 Mn2+ + 0.5953 Glycine + 0.003008 Zn2+ + 0.4991 L-Alanine + 0.2091 GTP + 0.3334 L-Lysine + 0.2342 L-Aspartate + 0.000223 GSH + 0.00376 Sulfate + 0.2874 L-Arginine + 0.1298 CTP + 0.2557 L-Glutamine + 0.2097 L-Serine + 0.000223 TPP + 0.003008 Cu2+ + 0.1493 L-Methionine + 0.1401 UTP + 0.004512 Ca2+ + 0.05523 L-Tryptophan + 0.18 L-Phenylalanine + 0.134 L-Tyrosine + 3.1e-05 Malonyl-CoA + 9.8e-05 Succinyl-CoA + 0.08899 L-Cysteine + 0.000223 Tetrahydrofolate + 0.004512 Cl- + 0.4378 L-Leucine + 0.02481 dATP + 0.03327 Putrescine + 0.0921 L-Histidine + 0.000223 5-10-Methylenetetrahydrofolate + 0.2148 L-Proline + 0.2342 L-Asparagine + 0.003008 Co2+ + 0.4119 L-Valine + 0.2465 L-Threonine + 0.000223 10-Formyltetrahydrofolate + 0.000223 Chorismate + 0.000223 Riboflavin + 0.02561 dGTP + 0.007519 Mg + 0.006744 Spermidine + 0.2823 L-Isoleucine + 0.000223 5-Methyltetrahydrofolate + 0.02561 dCTP + 0.02481 TTP + 0.000223 Siroheme + 5.5e-05 Bactoprenyl diphosphate + 0.006767 Fe2+ + 0.006767 fe3 + 0.001345 two linked disacharide tripeptide murein units (uncrosslinked, middle of chain) + 0.000605 two disacharide linked murein units, tripeptide crosslinked tetrapeptide (A2pm->D-ala) (middle of chain) + 0.005381 two linked disacharide tetrapeptide murein units (uncrosslinked, middle of chain) + 0.005448 two disacharide linked murein units, tetrapeptide corsslinked tetrapeptide (A2pm->D-ala) (middle of chain) + 0.000673 three disacharide linked murein units (tetrapeptide crosslinked tetrapeptide (A2pm->D-ala) & tetrapeptide corsslinked tetrapeptide (A2pm->D-ala)) (middle of chain) → 59.81 ADP + 58.8062 Phosphate + 0.7498 PPi + 59.81 H+ + Biomass  (cytosol)

8. Acetyl-CoA:glycine C-acetyltransferase (rxn00273), EC 2.3.1.29
   CoA + 2-Amino-acetoacetate → Acetyl-CoA + Glycine  (cytosol)

9. Acetyl-CoA:citrate CoA-transferase (rxn00972), EC 2.8.3.10
   Acetyl-CoA + Citrate ⇌ Acetate + (3S)-Citryl-CoA  (cytosol)

10. (E)-Glutaconate CoA-transferase (rxn02740), EC 2.8.3.12
   Acetyl-CoA + Glutaconic acid ⇌ Acetate + Glutaconyl-1-CoA  (cytosol)

11. Acetate:citrate-(pro-3S)-lyase(thiol-form) ligase (AMP-forming) (rxn06694), EC 6.2.1.22
   ATP + Acetate + H+ + Citrate (pro-3S)-lyase (thiol form) ⇌ PPi + AMP + Citrate (pro-3S)-lyase (acetyl form)  (cytosol)

12. dTDP-4-acetamido-4,6-dideoxy-D-glucose:2-oxoglutarate (rxn01998), EC 2.6.1.33
   CoA + 2-Oxoglutarate + H+ + dTDP-4-acetamido-4,6-dideoxy-D-glucose ⇌ Acetyl-CoA + L-Glutamate + dTDP-4-oxo-6-deoxy-D-glucose  (cytosol)

13. Acetyl-CoA:chloramphenicol O3-acetyltransferase (rxn02199), EC 2.3.1.28
   Acetyl-CoA + Chloramphenicol → CoA + Chloramphenicol 3-acetate  (cytosol)

14. acetyl-CoA:phosphinothricin N-acetyltransferase (rxn14279), EC 2.3.1.183
   Acetyl-CoA + Phosphinothricin ⇌ CoA + N-Acetylphinothricin  (cytosol)

15. 10-Formyltetrahydrofolate:L-glutamate ligase (ADP-forming) (rxn01210), EC 6.3.2.12, 6.3.2.17
   ATP + L-Glutamate + 10-Formyltetrahydrofolate → ADP + Phosphate + H+ + 10-Formyl-THF-L-glutamate  (cytosol)

16. 10-Formyltetrahydrofolyl L-glutamate:L-glutamate gamma-ligase (rxn06882), EC 6.3.2.17
   ATP + L-Glutamate + 10-Formyl-THF-L-glutamate → ADP + Phosphate + H+ + 10-Formyl-THF-polyglutamate  (cytosol)

17. 4-Hydroxy-L-glutamate:2-oxoglutarate aminotransferase (rxn02339), EC 2.6.1.23, 2.6.1.1
   2-Oxoglutarate + 4-Hydroxy-L-glutamate ⇌ L-Glutamate + 4-Hydroxy-2-oxoglutarate  (cytosol)

18. (5-Glutamyl)-peptide:amino-acid 5-glutamyltransferase (rxn02792), EC 2.3.2.2
   L-Glutamate + H+ + L-3-Cyanoalanine → H2O + CO2 + gamma-Glutamyl-3-aminopropiononitrile  (cytosol)

19. (5-Glutamyl)-peptide:amino-acid 5-glutamyltransferase (rxn06528), EC 2.3.2.2
   H2O + R-S-Glutathione ⇌ L-Glutamate + R-S-Alanylglycine  (cytosol)

20. glycine-cleavage complex (lipoamide), mitochondrial (rxn09499), EC 1.4.4.2
   Glycine + H+ + Lipoamide ⇌ CO2 + S-aminomethyldihydrolipoamide  (cytosol)

21. glycine-cleavage system (lipoamide) irreversible, mitochondrial (rxn09498), EC 2.1.2.10
   Tetrahydrofolate + S-aminomethyldihydrolipoamide ⇌ NH3 + 5-10-Methylenetetrahydrofolate + Dihydrolipoamide  (cytosol)

22. 5-Methyltetrahyfrofolate:(acceptor) oxidoreductase (rxn00909), EC 1.5.1.20, 1.7.99.5
   5-10-Methylenetetrahydrofolate + FADH2 ⇌ FAD + 5-Methyltetrahydrofolate  (cytosol)

23. 5,10-Methylenetetrahydrofolate:tRNA-UpsiC (rxn06459), EC 2.1.1.74
   5-10-Methylenetetrahydrofolate + FADH2 + tRNA UpsiC → FAD + Tetrahydrofolate + tRNA TpsiC  (cytosol)

24. 5,6,7,8-Tetrahydrofolate:NAD+ oxidoreductase (rxn00685), EC 1.5.1.3
   NAD + Tetrahydrofolate → NADH + 3 H+ + Folate  (cytosol)

25. 5,6,7,8-Tetrahydrofolate:NADP+ oxidoreductase (rxn00687), EC 1.5.1.3
   NADP + Tetrahydrofolate → NADPH + 3 H+ + Folate  (cytosol)

26. TMDSf (rxn11007), EC 2.1.1.45
   5-10-Methylenetetrahydrofolate + dUMP + FMNH2 ⇌ FMN + Tetrahydrofolate + dTMP  (cytosol)

27. PDH2 (rxn10951), EC 1.2.7.1
   CoA + Pyruvate + FMN + H+ → CO2 + Acetyl-CoA + FMNH2  (cytosol)

28. Dihydrolipoamide:NAD+ oxidoreductase (rxn01241), EC 1.8.1.4
   NAD + Dihydrolipoamide ⇌ NADH + H+ + Lipoamide  (cytosol)

29. thiazole phosphate synthesis (xylulose 5-phosphate), yeast-specific (rxn09631)
   Glycine + H+ + L-Cysteine + D-Xylulose5-phosphate + O-Acetyl-L-homoserine → 3 H2O + CO2 + NH3 + Pyruvate + Acetate + GABA + 4-Methyl-5--2-phosphoethyl-thiazole  (cytosol)

30. Cystathionine L-homocysteine-lyase (deaminating) (rxn00950), EC 4.4.1.8
   H2O + Cystathionine ⇌ NH3 + Pyruvate + Homocysteine  (cytosol)

31. rxn05938, EC 1.2.7.1
   CoA + Pyruvate + Oxidizedferredoxin → CO2 + Acetyl-CoA + H+ + Reducedferredoxin  (cytosol)

32. Ferredoxin:NADP+ oxidoreductase (rxn05937), EC 1.18.1.2
   NADP + H+ + Reducedferredoxin ⇌ NADPH + Oxidizedferredoxin  (cytosol)

33. 2-oxoglutarate synthase (rev) (rxn05939), EC 1.2.7.3
   CO2 + H+ + Succinyl-CoA + Reducedferredoxin ⇌ CoA + 2-Oxoglutarate + Oxidizedferredoxin  (cytosol)

34. Oxalosuccinate:NADP+ oxidoreductase (decarboxylating) (rxn05794), EC 1.1.1.42
   NADPH + CO2 + 2-Oxoglutarate → NADP + 2 H+ + Oxalosuccinate  (cytosol)

35. rxn11732, EC 1.1.1.95
   NADH + 2-Oxoglutarate + H+ → NAD + 2-Hydroxyglutarate  (cytosol)

36. 2-oxobutanoate:ferredoxin 2-oxidoreductase (CoA-propionylating) (rxn05940), EC 1.2.7.1, 1.2.7.2
   CoA + 2-Oxobutyrate + Oxidizedferredoxin ⇌ CO2 + H+ + Propionyl-CoA + Reducedferredoxin  (cytosol)

37. rxn90004, EC 2.7.1.40
   Pyruvate + dCTP ⇌ Phosphoenolpyruvate + dCDP  (cytosol)

38. CTP:pyruvate O2-phosphotransferase (rxn00411), EC 2.7.1.40
   Phosphoenolpyruvate + CDP → Pyruvate + CTP  (cytosol)

39. rxn90005, EC 2.7.1.40
   Pyruvate + TTP ⇌ Phosphoenolpyruvate + dTDP  (cytosol)

40. UTP:pyruvate O2-phosphotransferase (rxn00460), EC 2.7.1.40
   UDP + Phosphoenolpyruvate → Pyruvate + UTP  (cytosol)

41. UTP:D-fructose-6-phosphate 1-phosphotransferase (rxn00556), EC 2.7.1.11
   UTP + D-fructose-6-phosphate → UDP + D-fructose-1,6-bisphosphate  (cytosol)

42. UTP:Sedoheptulose 7-phosphate 1-phosphotransferase (rxn01347), EC 2.7.1.11
   UTP + Sedoheptulose7-phosphate → UDP + Sedoheptulose 1,7-bisphosphate  (cytosol)

43. UDP-N-acetylglucosamine diphosphorylase (rxn09486), EC 2.7.7.23
   UTP + N-Acetyl-D-glucosamine1-phosphate ⇌ PPi + UDP-N-acetyl-D-galactosamine  (cytosol)

44. UDP-N-acetyl-D-galactosamine pyrophosphohydrolase (periplasm) (rxn09340), EC 3.6.1.45
   H2O + UDP-N-acetyl-D-galactosamine → UMP + N-Acetyl-D-galactosamine 1-phosphate  (cytosol)

45. UDPMurAc(oyl-L-Ala-D-gamma-Glu-L-Lys-D-Ala-D-Ala):undecaprenyl- (rxn03902), EC 2.7.8.13
   Undecaprenylphosphate + UDP-N-acetylmuramoyl-L-alanyl-D-glutamyl-L-lysyl-D-alanyl-D-alanine ⇌ UMP + N-acetylmuramoyl-L-alanyl-D-glutamyl-L-lysyl-D-alanyl-D-alanine-diphosphoundecaprenol  (cytosol)

46. UDP-N-acetylglucosamine-N-acetylmuramyl-(pentapeptide)pyrophosphoryl-undecaprenol N-acetylglucosamine transferase (rxn03405), EC 2.4.1.227
   UDP-N-acetylglucosamine + N-acetylmuramoyl-L-alanyl-D-glutamyl-L-lysyl-D-alanyl-D-alanine-diphosphoundecaprenol ⇌ UDP + Undecaprenyl-diphospho-N-acetylmuramoyl-(N-acetylglucosamine)-L-alanyl-D-glutamyl-L-lysyl-D-alanyl-D-alanine  (cytosol)

47. Undecaprenyl-diphospho-N-acetylmuramoyl-(N-acetylglucosamine)- (rxn03406), EC 6.3.1.2
   ATP + NH3 + Undecaprenyl-diphospho-N-acetylmuramoyl-(N-acetylglucosamine)-L-alanyl-D-glutamyl-L-lysyl-D-alanyl-D-alanine → ADP + Phosphate + H+ + Undecaprenyl-diphospho-N-acetylmuramoyl-(N-acetylglucosamine)-L-alanyl-D-glutaminyl-L-lysyl-D-alanyl-D-alanine  (cytosol)

48. N-acetyl-D-galactosamine 1-phosphatase (periplasm) (rxn08035), EC 3.1.3.10
   H2O + N-Acetyl-D-galactosamine 1-phosphate → Phosphate + H+ + N-Acetyl-D-chondrosamine  (cytosol)

49. ITP:pyruvate O2-phosphotransferase (rxn00517), EC 2.7.1.40
   Phosphoenolpyruvate + IDP → Pyruvate + ITP  (cytosol)

50. ITP:D-fructose-6-phosphate 1-phosphotransferase (rxn00557), EC 2.7.1.11
   ITP + D-fructose-6-phosphate → IDP + D-fructose-1,6-bisphosphate  (cytosol)

51. adentylate kinase (ITP) (rxn08067), EC 2.7.4.3
   AMP + ITP ⇌ ADP + IDP  (cytosol)

52. ITP:Sedoheptulose 7-phosphate 1-phosphotransferase (rxn01348), EC 2.7.1.11
   ITP + Sedoheptulose7-phosphate → IDP + Sedoheptulose 1,7-bisphosphate  (cytosol)

53. CTP:D-fructose-6-phosphate 1-phosphotransferase (rxn00554), EC 2.7.1.11
   CTP + D-fructose-6-phosphate → CDP + D-fructose-1,6-bisphosphate  (cytosol)

54. CTP:Sedoheptulose 7-phosphate 1-phosphotransferase (rxn01346), EC 2.7.1.11
   CTP + Sedoheptulose7-phosphate → CDP + Sedoheptulose 1,7-bisphosphate  (cytosol)

55. CDP-diacylglycerol synthetase (n-C12:0) (rxn08306), EC 2.7.7.41
   CTP + 1,2-didodecanoyl-sn-glycerol 3-phosphate ⇌ PPi + CDP-1,2-didodecanoylglycerol  (cytosol)

56. Phosphatidylglycerol synthase (n-C12:0) (rxn09108), EC 2.7.8.5
   Glycerol-3-phosphate + CDP-1,2-didodecanoylglycerol ⇌ CMP + Phosphatidylglycerophosphate didodecanoyl  (cytosol)

57. Phosphatidylserine syntase (n-C12:0) (rxn09205), EC 2.7.8.8
   L-Serine + CDP-1,2-didodecanoylglycerol → CMP + H+ + phosphatidylserine didodecanoyl  (cytosol)

58. CDP-diacylglycerol synthetase (n-C14:0) (rxn08307), EC 2.7.7.41
   CTP + 1,2-ditetradecanoyl-sn-glycerol 3-phosphate ⇌ PPi + CDP-1,2-ditetradecanoylglycerol  (cytosol)

59. Phosphatidylglycerol synthase (n-C14:0) (rxn09109), EC 2.7.8.5
   Glycerol-3-phosphate + CDP-1,2-ditetradecanoylglycerol ⇌ CMP + Phosphatidylglycerophosphate ditetradecanoyl  (cytosol)

60. Phosphatidylserine syntase (n-C14:0) (rxn09206), EC 2.7.8.8
   L-Serine + CDP-1,2-ditetradecanoylglycerol → CMP + H+ + phosphatidylserine ditetradecanoyl  (cytosol)

61. CDP-diacylglycerol synthetase (n-C14:1) (rxn08308), EC 2.7.7.41
   CTP + 1,2-ditetradec-7-enoyl-sn-glycerol 3-phosphate ⇌ PPi + CDP-1,2-ditetradec-7-enoylglycerol  (cytosol)

62. Phosphatidylglycerol synthase (n-C14:1) (rxn09110), EC 2.7.8.5
   Glycerol-3-phosphate + CDP-1,2-ditetradec-7-enoylglycerol ⇌ CMP + Phosphatidylglycerophosphate ditetradec-7-enoyl  (cytosol)

63. Phosphatidylserine syntase (n-C14:1) (rxn09207), EC 2.7.8.8
   L-Serine + CDP-1,2-ditetradec-7-enoylglycerol → CMP + H+ + phosphatidylserine ditetradec-7-enoyl  (cytosol)

64. CDP-diacylglycerol synthetase (n-C16:0) (rxn08309), EC 2.7.7.41
   CTP + 1,2-dihexadecanoyl-sn-glycerol 3-phosphate ⇌ PPi + CDP-1,2-dihexadecanoylglycerol  (cytosol)

65. Phosphatidylglycerol synthase (n-C16:0) (rxn09111), EC 2.7.8.5
   Glycerol-3-phosphate + CDP-1,2-dihexadecanoylglycerol → CMP + Phosphatidylglycerophosphate dihexadecanoyl  (cytosol)

66. Phosphatidylserine syntase (n-C16:0) (rxn09208), EC 2.7.8.8
   L-Serine + CDP-1,2-dihexadecanoylglycerol → CMP + H+ + phosphatidylserine dihexadecanoyl  (cytosol)

67. CDP-diacylglycerol synthetase (n-C16:1) (rxn08310), EC 2.7.7.41
   CTP + 1,2-dihexadec-9-enoyl-sn-glycerol 3-phosphate ⇌ PPi + CDP-1,2-dihexadec-9-enoylglycerol  (cytosol)

68. Phosphatidylglycerol synthase (n-C16:1) (rxn09112), EC 2.7.8.5
   Glycerol-3-phosphate + CDP-1,2-dihexadec-9-enoylglycerol ⇌ CMP + Phosphatidylglycerophosphate dihexadec-9-enoyl  (cytosol)

69. Phosphatidylserine syntase (n-C16:1) (rxn09209), EC 2.7.8.8
   L-Serine + CDP-1,2-dihexadec-9-enoylglycerol → CMP + H+ + phosphatidylserine dihexadec-9-enoyl  (cytosol)

70. CDP-diacylglycerol synthetase (n-C18:0) (rxn08311), EC 2.7.7.41
   CTP + 1,2-dioctadecanoyl-sn-glycerol 3-phosphate ⇌ PPi + CDP-1,2-dioctadecanoylglycerol  (cytosol)

71. Phosphatidylglycerol synthase (n-C18:0) (rxn09113), EC 2.7.8.5
   Glycerol-3-phosphate + CDP-1,2-dioctadecanoylglycerol ⇌ CMP + Phosphatidylglycerophosphate dioctadecanoyl  (cytosol)

72. Phosphatidylserine syntase (n-C18:0) (rxn09210), EC 2.7.8.8
   L-Serine + CDP-1,2-dioctadecanoylglycerol → CMP + H+ + phosphatidylserine dioctadecanoyl  (cytosol)

73. CDP-diacylglycerol synthetase (n-C18:1) (rxn08312), EC 2.7.7.41
   CTP + 1,2-dioctadec-11-enoyl-sn-glycerol 3-phosphate ⇌ PPi + CDP-1,2-dioctadec-11-enoylglycerol  (cytosol)

74. Phosphatidylglycerol synthase (n-C18:1) (rxn09114), EC 2.7.8.5
   Glycerol-3-phosphate + CDP-1,2-dioctadec-11-enoylglycerol ⇌ CMP + Phosphatidylglycerophosphate dioctadec-11-enoyl  (cytosol)

75. Phosphatidylserine syntase (n-C18:1) (rxn09211), EC 2.7.8.8
   L-Serine + CDP-1,2-dioctadec-11-enoylglycerol → CMP + H+ + phosphatidylserine dioctadec-11-enoyl  (cytosol)

76. ribonucleoside-triphosphate reductase (CTP) (flavodoxin) (rxn09237)
   CTP + flavodoxin (reduced) ⇌ H2O + dCTP + flavodoxin (oxidized)  (cytosol)

77. flavodoxin reductase (NADPH) (rxn08519), EC 1.18.1.2
   NADPH + H+ + flavodoxin (oxidized) ⇌ NADP + flavodoxin (reduced)  (cytosol)

78. ribonucleoside-triphosphate reductase (ATP) (flavodoxin) (rxn09235)
   ATP + flavodoxin (reduced) ⇌ H2O + dATP + flavodoxin (oxidized)  (cytosol)

79. rxn90003, EC 2.7.2.3
   H+ + dATP + 3-Phosphoglycerate ⇌ dADP + 1,3-Bisphospho-D-glycerate  (cytosol)

80. rxn90002, EC 2.7.2.3
   H+ + 3-Phosphoglycerate + dGTP ⇌ 1,3-Bisphospho-D-glycerate + dGDP  (cytosol)

81. mevalonate kinase (ctp) (rxn09616), EC 2.7.1.36
   CTP + Mevalonic acid → CDP + 5-phosphomevalonate  (cytosol)

82. phosphopantothenate-cysteine ligase (rxn10003), EC 6.3.2.5
   CTP + L-Cysteine + 4-phosphopantothenate → Phosphate + H+ + CDP + (R)-4'-Phosphopantothenoyl-L-cysteine  (cytosol)

83. isoheptadecanoyl-phosphatidate cytidylyltransferase (rxn10220), EC 2.7.7.41
   CTP + 1,2-diisoheptadecanoyl-sn-glycerol 3-phosphate ⇌ PPi + CDP-1,2-diisoheptadecanoylglycerol  (cytosol)

84. isoheptadecanoyl-CDPdiacylglycerol-serine O-phosphatidyltransferase (rxn10226), EC 2.7.8.8
   L-Serine + CDP-1,2-diisoheptadecanoylglycerol → CMP + H+ + Diisoheptadecanoylphosphatidylserine  (cytosol)

85. isoheptadecanoyl-CDPdiacylglycerol:sn-glycerol-3-phosphate 3-phosphatidyltransferase (rxn10259), EC 2.7.8.5
   Glycerol-3-phosphate + CDP-1,2-diisoheptadecanoylglycerol → CMP + Diisoheptadecanoylphosphatidylglycerophosphate  (cytosol)

86. anteisoheptadecanoyl-phosphatidate cytidylyltransferase (rxn10221), EC 2.7.7.41
   CTP + 1,2-dianteisoheptadecanoyl-sn-glycerol 3-phosphate ⇌ PPi + CDP-1,2-dianteisoheptadecanoylglycerol  (cytosol)

87. anteisoheptadecanoyl-CDPdiacylglycerol-serine O-phosphatidyltransferase (rxn10227), EC 2.7.8.8
   L-Serine + CDP-1,2-dianteisoheptadecanoylglycerol → CMP + H+ + Dianteisoheptadecanoylphosphatidylserine  (cytosol)

88. anteisoheptadecanoyl-CDPdiacylglycerol:sn-glycerol-3-phosphate 3-phosphatidyltransferase (rxn10260), EC 2.7.8.5
   Glycerol-3-phosphate + CDP-1,2-dianteisoheptadecanoylglycerol → CMP + Dianteisoheptadecanoylphosphatidylglycerophosphate  (cytosol)

89. isotetradecanoyl-phosphatidate cytidylyltransferase (rxn10222), EC 2.7.7.41
   CTP + 1,2-diisotetradecanoyl-sn-glycerol 3-phosphate ⇌ PPi + CDP-1,2-diisotetradecanoylglycerol  (cytosol)

90. isotetradecanoyl-CDPdiacylglycerol-serine O-phosphatidyltransferase (rxn10228), EC 2.7.8.8
   L-Serine + CDP-1,2-diisotetradecanoylglycerol → CMP + H+ + Diisotetradecanoylphosphatidylserine  (cytosol)

91. isotetradecanoyl-CDPdiacylglycerol:sn-glycerol-3-phosphate 3-phosphatidyltransferase (rxn10261), EC 2.7.8.5
   Glycerol-3-phosphate + CDP-1,2-diisotetradecanoylglycerol → CMP + Diisotetradecanoylphosphatidylglycerophosphate  (cytosol)

92. isopentadecanoyl-phosphatidate cytidylyltransferase (rxn10223), EC 2.7.7.41
   CTP + 1,2-diisopentadecanoyl-sn-glycerol 3-phosphate ⇌ PPi + CDP-1,2-diisopentadecanoylglycerol  (cytosol)

93. isopentadecanoyl-CDPdiacylglycerol-serine O-phosphatidyltransferase (rxn10229), EC 2.7.8.8
   L-Serine + CDP-1,2-diisopentadecanoylglycerol → CMP + H+ + Diisopentadecanoylphosphatidylserine  (cytosol)

94. isopentadecanoyl-CDPdiacylglycerol:sn-glycerol-3-phosphate 3-phosphatidyltransferase (rxn10262), EC 2.7.8.5
   Glycerol-3-phosphate + CDP-1,2-diisopentadecanoylglycerol → CMP + Diisopentadecanoylphosphatidylglycerophosphate  (cytosol)

95. anteisopentadecanoyl-phosphatidate cytidylyltransferase (rxn10224), EC 2.7.7.41
   CTP + 1,2-dianteisopentadecanoyl-sn-glycerol 3-phosphate ⇌ PPi + CDP-1,2-dianteisopentadecanoylglycerol  (cytosol)

96. anteisopentadecanoyl-CDPdiacylglycerol-serine O-phosphatidyltransferase (rxn10230), EC 2.7.8.8
   L-Serine + CDP-1,2-dianteisopentadecanoylglycerol → CMP + H+ + Dianteisopentadecanoylphosphatidylserine  (cytosol)

97. anteisopentadecanoyl-CDPdiacylglycerol:sn-glycerol-3-phosphate 3-phosphatidyltransferase (rxn10263), EC 2.7.8.5
   Glycerol-3-phosphate + CDP-1,2-dianteisopentadecanoylglycerol → CMP + Dianteisopentadecanoylphosphatidylglycerophosphate  (cytosol)

98. isohexadecanoyl-phosphatidate cytidylyltransferase (rxn10225), EC 2.7.7.41
   CTP + 1,2-diisohexadecanoyl-sn-glycerol 3-phosphate ⇌ PPi + CDP-1,2-diisohexadecanoylglycerol  (cytosol)

99. isohexadecanoyl-CDPdiacylglycerol-serine O-phosphatidyltransferase (rxn10231), EC 2.7.8.8
   L-Serine + CDP-1,2-diisohexadecanoylglycerol → CMP + H+ + Diisohexadecanoylphosphatidylserine  (cytosol)

100. isohexadecanoyl-CDPdiacylglycerol:sn-glycerol-3-phosphate 3-phosphatidyltransferase (rxn10264), EC 2.7.8.5
   Glycerol-3-phosphate + CDP-1,2-diisohexadecanoylglycerol → CMP + Diisohexadecanoylphosphatidylglycerophosphate  (cytosol)

101. D-Glucose-6-phosphate ketol-isomerase (rxn00558), EC 5.3.1.9
   D-glucose-6-phosphate ⇌ D-fructose-6-phosphate  (cytosol)

102. Pyrophosphate:D-fructose-6-phosphate 1-phosphotransferase (rxn00551), EC 2.7.1.90
   PPi + D-fructose-6-phosphate → Phosphate + H+ + D-fructose-1,6-bisphosphate  (cytosol)

103. D-Mannose-6-phosphate ketol-isomerase (rxn00559), EC 5.3.1.8
   D-mannose-6-phosphate ⇌ D-fructose-6-phosphate  (cytosol)

104. Glycerophosphodiester glycerophosphohydrolase (rxn00622), EC 3.1.4.46
   H2O + Glycerophosphodiester → Alcohol + Glycerol-3-phosphate  (cytosol)

105. G3POA_BS (rxn05269), EC 2.3.1.15
   Glycerol-3-phosphate + 0.1 Palmitoyl-CoA + 0.03 strcoa + 0.03 Myristoyl-CoA + 0.07 fa11coa + 0.17 fa12coa + 0.01 fa1coa + 0.2 fa3coa + 0.34 fa4coa + 0.05 fa6coa ⇌ CoA + 0.01 1ag3p_BS  (cytosol)

106. glycerol-3-phosphate O-acyltransferase (rxn10410), EC 2.3.1.15
   Glycerol-3-phosphate + 0.1 Palmitoyl-CoA + 0.03 strcoa + 0.03 Myristoyl-CoA + 0.07 Iso-C17:0 CoA + 0.17 Anteiso-C17:0 CoA + 0.01 Iso-C14:0 CoA + 0.2 Iso-C15:0 CoA + 0.34 Anteiso-C15:0 CoA + 0.05 Iso-C16:0 CoA ⇌ CoA + 0.01 1ag3p_BS  (cytosol)

107. glycerol-3-phosphate acyltransferase (C12:0) (rxn08546), EC 2.3.1.15
   Glycerol-3-phosphate + Dodecanoyl-ACP → ACP + 1-dodecanoyl-sn-glycerol 3-phosphate  (cytosol)

108. tetradecanoyl-ACP:[acyl-carrier-protein] transferase (rxn05457), EC 2.3.1.1
   CoA + Myristoyl-ACP ⇌ Myristoyl-CoA + ACP  (cytosol)

109. myristoyl-glycerol-3-phosphate O-acyltransferase (rxn10203), EC 2.3.1.15
   Glycerol-3-phosphate + Myristoyl-CoA → CoA + 1-tetradecanoyl-sn-glycerol 3-phosphate  (cytosol)

110. 1-tetradecanoyl-sn-glycerol 3-phosphate O-acyltransferase (n-C14:0) (rxn08084), EC 2.3.1.51
   Myristoyl-ACP + 1-tetradecanoyl-sn-glycerol 3-phosphate → ACP + 1,2-ditetradecanoyl-sn-glycerol 3-phosphate  (cytosol)

111. 1-tetradec-7-enoyl-sn-glycerol 3-phosphate O-acyltransferase (n-C14:1) (rxn08085), EC 2.3.1.51
   Tetradecenoyl-ACP + 1-tetradec-7-enoyl-sn-glycerol 3-phosphate ⇌ ACP + 1,2-ditetradec-7-enoyl-sn-glycerol 3-phosphate  (cytosol)

112. 1-octadec-7-enoyl-sn-glycerol 3-phosphate O-acyltransferase (n-C18:1) (rxn08089), EC 2.3.1.51
   Octadecenoyl-ACP + 1-octadec-11-enoyl-sn-glycerol 3-phosphate ⇌ ACP + 1,2-dioctadec-11-enoyl-sn-glycerol 3-phosphate  (cytosol)

113. glycerol-3-phosphate acyltransferase (C14:1) (rxn08548), EC 2.3.1.15
   Glycerol-3-phosphate + Tetradecenoyl-ACP ⇌ ACP + 1-tetradec-7-enoyl-sn-glycerol 3-phosphate  (cytosol)

114. glycerol-3-phosphate acyltransferase (C18:1) (rxn08552), EC 2.3.1.15
   Glycerol-3-phosphate + Octadecenoyl-ACP ⇌ ACP + 1-octadec-11-enoyl-sn-glycerol 3-phosphate  (cytosol)

115. Lysophospholipase L1 (2-acylglycerophosphotidate, n-C18:1) (periplasm) (rxn08802), EC 3.1.1.5
   H2O + 1-octadec-11-enoyl-sn-glycerol 3-phosphate → H+ + Glycerol-3-phosphate + octadecenoate  (cytosol)

116. glycerol-3-phosphate acyltransferase (C14:0) (rxn08547), EC 2.3.1.15
   Glycerol-3-phosphate + Myristoyl-ACP → ACP + 1-tetradecanoyl-sn-glycerol 3-phosphate  (cytosol)

117. Lysophospholipase L1 (2-acylglycerophosphotidate, n-C14:0) (periplasm) (rxn08797), EC 3.1.1.5
   H2O + 1-tetradecanoyl-sn-glycerol 3-phosphate → H+ + Glycerol-3-phosphate + Myristic acid  (cytosol)

118. glycerol-3-phosphate acyltransferase (C16:0) (rxn08549), EC 2.3.1.15
   Glycerol-3-phosphate + Palmitoyl-ACP → ACP + 1-hexadecanoyl-sn-glycerol 3-phosphate  (cytosol)

119. 1-hexadecanoyl-sn-glycerol 3-phosphate O-acyltransferase (n-C16:0) (rxn08086), EC 2.3.1.51
   Palmitoyl-ACP + 1-hexadecanoyl-sn-glycerol 3-phosphate → ACP + 1,2-dihexadecanoyl-sn-glycerol 3-phosphate  (cytosol)

120. Lysophospholipase L1 (2-acylglycerophosphotidate, n-C16:0) (periplasm) (rxn08799), EC 3.1.1.5
   H2O + 1-hexadecanoyl-sn-glycerol 3-phosphate → H+ + Glycerol-3-phosphate + Palmitate  (cytosol)

121. glycerol-3-phosphate acyltransferase (C16:1) (rxn08550), EC 2.3.1.15
   Glycerol-3-phosphate + Hexadecenoyl-ACP → ACP + 1-hexadec-9-enoyl-sn-glycerol 3-phosphate  (cytosol)

122. 1-hexadec-7-enoyl-sn-glycerol 3-phosphate O-acyltransferase (n-C16:1) (rxn08087), EC 2.3.1.51
   Hexadecenoyl-ACP + 1-hexadec-9-enoyl-sn-glycerol 3-phosphate → ACP + 1,2-dihexadec-9-enoyl-sn-glycerol 3-phosphate  (cytosol)

123. Lysophospholipase L1 (2-acylglycerophosphotidate, n-C16:1) (periplasm) (rxn08800), EC 3.1.1.5
   H2O + 1-hexadec-9-enoyl-sn-glycerol 3-phosphate → H+ + Glycerol-3-phosphate + hexadecenoate  (cytosol)

124. glycerol-3-phosphate acyltransferase (C18:0) (rxn08551), EC 2.3.1.15
   Glycerol-3-phosphate + Octadecanoyl-ACP → ACP + 1-octadecanoyl-sn-glycerol 3-phosphate  (cytosol)

125. 1-octadecanoyl-sn-glycerol 3-phosphate O-acyltransferase (n-C18:0) (rxn08088), EC 2.3.1.51
   Octadecanoyl-ACP + 1-octadecanoyl-sn-glycerol 3-phosphate → ACP + 1,2-dioctadecanoyl-sn-glycerol 3-phosphate  (cytosol)

126. Lysophospholipase L1 (2-acylglycerophosphotidate, n-C18:0) (periplasm) (rxn08801), EC 3.1.1.5
   H2O + 1-octadecanoyl-sn-glycerol 3-phosphate → H+ + Glycerol-3-phosphate + ocdca  (cytosol)

127. palmitoyl-glycerol-3-phosphate O-acyltransferase (rxn10202), EC 2.3.1.15
   Glycerol-3-phosphate + Palmitoyl-CoA → CoA + 1-hexadecanoyl-sn-glycerol 3-phosphate  (cytosol)

128. palmitoyl-1-acylglycerol-3-phosphate O-acyltransferase (rxn10211), EC 2.3.1.51
   Palmitoyl-CoA + 1-hexadecanoyl-sn-glycerol 3-phosphate → CoA + 1,2-dihexadecanoyl-sn-glycerol 3-phosphate  (cytosol)

129. isoheptadecanoyl-glycerol-3-phosphate O-acyltransferase (rxn10205), EC 2.3.1.15
   Glycerol-3-phosphate + fa11coa → CoA + 1-isoheptadecanoyl-sn-glycerol 3-phosphate  (cytosol)

130. isoheptadecanoyl-1-acylglycerol-3-phosphate O-acyltransferase (rxn10214), EC 2.3.1.51
   fa11coa + 1-isoheptadecanoyl-sn-glycerol 3-phosphate → CoA + 1,2-diisoheptadecanoyl-sn-glycerol 3-phosphate  (cytosol)

131. anteisoheptadecanoyl-glycerol-3-phosphate O-acyltransferase (rxn10206), EC 2.3.1.15
   Glycerol-3-phosphate + fa12coa → CoA + 1-anteisoheptadecanoyl-sn-glycerol 3-phosphate  (cytosol)

132. anteisoheptadecanoyl-1-acylglycerol-3-phosphate O-acyltransferase (rxn10215), EC 2.3.1.51
   fa12coa + 1-anteisoheptadecanoyl-sn-glycerol 3-phosphate → CoA + 1,2-dianteisoheptadecanoyl-sn-glycerol 3-phosphate  (cytosol)

133. isotetradecanoyl-glycerol-3-phosphate O-acyltransferase (rxn10207), EC 2.3.1.15
   Glycerol-3-phosphate + fa1coa → CoA + 1-isotetradecanoyl-sn-glycerol 3-phosphate  (cytosol)

134. isotetradecanoyl-1-acylglycerol-3-phosphate O-acyltransferase (rxn10216), EC 2.3.1.51
   fa1coa + 1-isotetradecanoyl-sn-glycerol 3-phosphate → CoA + 1,2-diisotetradecanoyl-sn-glycerol 3-phosphate  (cytosol)

135. isopentadecanoyl-glycerol-3-phosphate O-acyltransferase (rxn10208), EC 2.3.1.15
   Glycerol-3-phosphate + fa3coa → CoA + 1-isopentadecanoyl-sn-glycerol 3-phosphate  (cytosol)

136. isopentadecanoyl-1-acylglycerol-3-phosphate O-acyltransferase (rxn10217), EC 2.3.1.51
   fa3coa + 1-isopentadecanoyl-sn-glycerol 3-phosphate → CoA + 1,2-diisopentadecanoyl-sn-glycerol 3-phosphate  (cytosol)

137. anteisopentadecanoyl-glycerol-3-phosphate O-acyltransferase (rxn10209), EC 2.3.1.15
   Glycerol-3-phosphate + fa4coa → CoA + 1-anteisopentadecanoyl-sn-glycerol 3-phosphate  (cytosol)

138. anteisopentadecanoyl-1-acylglycerol-3-phosphate O-acyltransferase (rxn10218), EC 2.3.1.51
   fa4coa + 1-anteisopentadecanoyl-sn-glycerol 3-phosphate → CoA + 1,2-dianteisopentadecanoyl-sn-glycerol 3-phosphate  (cytosol)

139. isohexadecanoyl-glycerol-3-phosphate O-acyltransferase (rxn10210), EC 2.3.1.15
   Glycerol-3-phosphate + fa6coa → CoA + 1-isohexadecanoyl-sn-glycerol 3-phosphate  (cytosol)

140. isohexadecanoyl-1-acylglycerol-3-phosphate O-acyltransferase (rxn10219), EC 2.3.1.51
   fa6coa + 1-isohexadecanoyl-sn-glycerol 3-phosphate → CoA + 1,2-diisohexadecanoyl-sn-glycerol 3-phosphate  (cytosol)

141. fatty-acid-CoA ligase (octadecanoate transport via vectoral Co-A coupling) (rxn08454), EC 6.2.1.3
   ATP + CoA + H+ + ocdca → PPi + AMP + strcoa  (cytosol)

142. stearoyl-1-acylglycerol-3-phosphate O-acyltransferase (rxn10213), EC 2.3.1.51
   strcoa + 1-octadecanoyl-sn-glycerol 3-phosphate → CoA + 1,2-dioctadecanoyl-sn-glycerol 3-phosphate  (cytosol)

143. fatty-acid-CoA ligase (hexadecenoate transport via vectoral Co-A coupling) (rxn08453), EC 6.2.1.3
   ATP + CoA + H+ + hexadecenoate → PPi + AMP + Hexadecenoyl-CoA  (cytosol)

144. myristoyl-1-acylglycerol-3-phosphate O-acyltransferase (rxn10212), EC 2.3.1.51
   Myristoyl-CoA + 1-tetradecanoyl-sn-glycerol 3-phosphate → CoA + 1,2-ditetradecanoyl-sn-glycerol 3-phosphate  (cytosol)

145. fatty-acid-CoA ligase (octadecenoate transport via vectoral Co-A coupling) (rxn08455), EC 6.2.1.3
   ATP + CoA + H+ + octadecenoate → PPi + AMP + Octadecenoyl-CoA  (cytosol)

146. Lysophospholipase L1 (2-acylglycerophosphotidate, n-C14:1) (periplasm) (rxn08798), EC 3.1.1.5
   H2O + 1-tetradec-7-enoyl-sn-glycerol 3-phosphate → H+ + Glycerol-3-phosphate + tetradecenoate  (cytosol)

147. fatty-acid-CoA ligase (tetradecenoate transport via vectoral Co-A coupling) (rxn08451), EC 6.2.1.3
   ATP + CoA + H+ + tetradecenoate → PPi + AMP + Tetradecenoyl-CoA  (cytosol)

148. 1-tetradecanoyl-sn-glycerol 3-phosphate O-acyltransferase (n-C12:0) (rxn08083), EC 2.3.1.51
   Dodecanoyl-ACP + 1-dodecanoyl-sn-glycerol 3-phosphate → ACP + 1,2-didodecanoyl-sn-glycerol 3-phosphate  (cytosol)

149. Lysophospholipase L1 (2-acylglycerophosphotidate, n-C12:0) (periplasm) (rxn08796), EC 3.1.1.5
   H2O + 1-dodecanoyl-sn-glycerol 3-phosphate → H+ + Glycerol-3-phosphate + ddca  (cytosol)

150. fatty-acid-CoA ligase (dodecanoate transport via vectoral Co-A coupling) (rxn08449), EC 6.2.1.3
   ATP + CoA + H+ + ddca → PPi + AMP + Lauroyl-CoA  (cytosol)

151. Glycerone phosphate phosphohydrolase (alkaline optimum) (rxn00743), EC 3.1.3.1
   H2O + Glycerone-phosphate → Phosphate + H+ + Glycerone  (cytosol)

152. sn-Glycero-3-phospho-1-inositol glycerophosphohydrolase (rxn00889), EC 3.1.4.44, 3.1.4.46
   H2O + sn-glycero-3-Phospho-1-inositol → Glycerol-3-phosphate + L-Inositol  (cytosol)

153. S-(5-deoxy-D-ribos-5-yl)-L-homocysteine homocysteine-lyase (rxn00955), EC 4.4.1.21
   H2O + S-Ribosylhomocysteine → D-Ribose + Homocysteine  (cytosol)

154. Carbamoyl-phosphate:putrescine carbamoyltransferase (rxn01020), EC 2.1.3.6
   Putrescine + Carbamoylphosphate → Phosphate + 2 H+ + N-Carbamoylputrescine  (cytosol)

155. Lactose 6-phosphate galactohydrolase (rxn01228), EC 3.2.1.23
   H2O + Lactose-6-phosphate → Phosphate + H+ + LACT  (cytosol)

156. Lactose galactohydrolase (rxn00816), EC 3.2.1.108, 3.2.1.23
   H2O + LACT → D-Glucose + Galactose  (cytosol)

157. Amylomaltase (maltohexaose) (rxn08129), EC 2.4.1.25
   Maltose + Maltohexaose ⇌ D-Glucose + Maltoheptaose  (cytosol)

158. beta-glucosidase (methyl-alpha-D-glucoside) (rxn09978), EC 3.2.1.21
   H2O + alpha-Methyl-D-glucoside ⇌ D-Glucose + Methanol  (cytosol)

159. beta-glucosidase (rxn09979), EC 3.2.1.21
   H2O + beta-Methylglucoside ⇌ D-Glucose + Methanol  (cytosol)

160. butanoate:NAD+ delta2-oxidoreductase (rxn01237), EC 1.3.1.31
   NADH + H+ + 2-Butenoate → NAD + Butyrate  (cytosol)

161. NTP phosphohydrolase (rxn01666), EC 3.6.1.15
   H2O + NTP → Phosphate + H+ + NDP  (cytosol)

162. Purine nucleoside:orthophosphate ribosyltransferase (rxn01684), EC 2.4.2.1
   Phosphate + H+ + Nebularine ⇌ Purine + Ribose 1-phosphate  (cytosol)

163. Shikimate:NADP+ 5-oxidoreductase (rxn01741), EC 1.1.1.25
   NADPH + H+ + 5-Dehydroshikimate → NADP + Shikimate  (cytosol)

164. D-O-Phosphoserine phosphohydrolase (rxn02046), EC 3.1.3.3
   H2O + D-O-Phosphoserine → Phosphate + H+ + D-Serine  (cytosol)

165. 3'-Ribonucleotide phosphohydrolase (rxn02195), EC 3.1.3.6
   H2O + 3'-Ribonucleotide → Phosphate + H+ + Ribonucleoside  (cytosol)

166. Nucleoside-2',3'-cyclic-phosphate 3'-nucleotidohydrolase (rxn02454), EC 3.1.4.16
   H2O + 2',3'-Cyclic nucleotide → Nucleoside 3'-phosphate  (cytosol)

167. Galactosylglycerol galactohydrolase (rxn02581), EC 3.2.1.23
   H2O + Galactosylglycerol → Glycerol + Galactose  (cytosol)

168. N-Acetylmuramoyl-Ala amidohydrolase (rxn02875), EC 3.5.1.28
   H2O + N-Acetylmuramoyl-Ala ⇌ L-Alanine + N-Acetyl-D-muramoate  (cytosol)

169. g-glutamyltransferase (rxn09521), EC 2.3.2.2
   L-Alanine + GSH ⇌ Cys-Gly + 5-L-Glutamyl-L-alanine  (cytosol)

170. N-Acetylmuramoyl-Ala amidohydrolase (rxn14346), EC 3.5.1.28
   H2O + N-Acetylmuramoyl-Ala ⇌ L-Alanine + N-Acetylmuramate  (cytosol)

171. Trihexosylceramide N-acetylhexosaminohydrolase (rxn02922), EC 3.2.1.52
   H2O + Globoside → N-Acetyl-D-chondrosamine + Trihexosylceramide  (cytosol)

172. (S)-4-Amino-5-oxopentanoate:NADP+ 5-oxidoreductase (rxn02990), EC 1.2.1.41
   NADP + Phosphate + L-Glutamate1-semialdehyde ⇌ NADPH + L-Glutamyl 1-phosphate  (cytosol)

173. 1-(1-Alkenyl)-sn-glycero-3-phosphocholine acylhydrolase (rxn03102), EC 3.1.1.5
   H2O + 1-Alkenylglycerophosphocholine → H+ + Glycerophosphocholine + Alkenate  (cytosol)

174. GDP-L-fucose:beta-D-galactosyl-N-acetyl-D-glucosaminyl-R (rxn03132), EC 2.4.1.65
   GDP-L-fucose + 1,3-beta-D-Galactosyl-N-acetyl-D-glucosaminyl-R ⇌ GDP + 1,3-beta-D-Galactosyl-(alpha-1,4-L-fucosyl)-N-acetyl-D-glucosaminyl- R  (cytosol)

175. ATP:L-methione S-adenosyltransferase (rxn03264), EC 2.5.1.6
   H2O + ATP + Selenomethionine ⇌ Phosphate + PPi + Se-Adenosylselenomethionine  (cytosol)

176. rxn03282, EC 1.1.1.1
   NAD + 5beta-Cholestane-3alpha,7alpha,26-triol ⇌ NADH + H+ + 3alpha,7alpha-Dihydroxy-5beta-cholestan-26-al  (cytosol)

177. Selenocystathionine Lysteine-lyase (deaminating) (rxn03374), EC 4.4.1.1
   H2O + Selenocystathionine ⇌ NH3 + 2-Oxobutyrate + Selenocysteine  (cytosol)

178. Undecaprenyl-diphospho-N-acetylmuramoyl-(N-acetylglucosamine)- (rxn03409), EC 6.3.1.2
   ATP + NH3 + Undecaprenyl-diphospho-N-acetylmuramoyl--N-acetylglucosamine-L-ala-D-glu-meso-2-6-diaminopimeloyl-D-ala-D-ala → ADP + Phosphate + H+ + Undecaprenyl-diphospho-N-acetylmuramoyl-(N-acetylglucosamine)-L-alanyl-D-glutaminyl-meso-2,6-diaminopimeloyl-D-alanyl-D-alanine  (cytosol)

179. Gal-beta1->3GalNAc-beta1->4Gal-beta1->4Glc-beta1->1'Cer (rxn03462), EC 3.2.1.23
   H2O + GA1 → Galactose + GA2  (cytosol)

180. beta-D-Galactosyl-1,4-beta-D-glucosylceramide (rxn02495), EC 3.2.1.52
   H2O + GA2 → N-Acetyl-D-chondrosamine + LacCer  (cytosol)

181. Acylneuraminyl hydrolase (rxn03465), EC 3.2.1.18
   H2O + GQ1 → Neu5Ac + GT1b  (cytosol)

182. rxn03467, EC 3.2.1.18
   H2O + GT1b → Neu5Ac + GD1b  (cytosol)

183. rxn03548, EC 1.1.1.1
   trans-3-Chloro-2-propene-1-ol → 2 H+ + 3-Chloroallyl aldehyde  (cytosol)